Pathway: Phosphonate and phosphinate metabolism - Hyphococcus formosus
KEGG pathway hfo00440
Organism: Hyphococcus formosus (Prokaryotes > Bacteria > Alphaproteobacteria > Hyphococcus)
Projected from a reference pathway through KEGG orthologs, so not all of it need apply to this organism.
Only part of this genome's gene assignments is listed here.
Class: Metabolism > Metabolism of other amino acids

Reactions
alpha-D-Ribose 1,2-cyclic phosphate 5-phosphate => D-Ribose 1,5-bisphosphate. alpha-D-Ribose 1,2-cyclic phosphate 5-phosphate + H2O <=> D-Ribose 1,5-bisphosphate (R10205, EC 3.1.4.55). Catalysed by phosphoribosyl 1,2-cyclic phosphate phosphodiesterase: ABFZ83_04355.
